MapMan bin: Solute transport > carrier-mediated transport > CDF superfamily
Species: Lolium perenne
Database: MapMan bin assignment (PLAZA 5.0)
Identifier: 24.2.9
Parent bin: Solute transport > carrier-mediated transport
Child terms with annotated genes: Solute transport > carrier-mediated transport > CDF superfamily > CaCA family (12); Solute transport > carrier-mediated transport > CDF superfamily > CDF family (11)

Solute transport > carrier-mediated transport > CDF superfamily > CaCA family (12):
V3.Lp_chr1_0G17716 V3.Lp_chr2_0G20300 V3.Lp_chr3_0G12288 V3.Lp_chr3_0G7610 V3.Lp_chr4_0G13988 V3.Lp_chr4_0G17912 V3.Lp_chr4_0G25232 V3.Lp_chr4_0G7018 V3.Lp_chr5_0G7874 V3.Lp_chr6_0G2606 V3.Lp_chr6_0G8564 V3.Lp_scaffold_290G42

Solute transport > carrier-mediated transport > CDF superfamily > CDF family (11):
- V3.Lp_chr1_0G14958
- V3.Lp_chr1_0G2302
- V3.Lp_chr2_0G13850
- V3.Lp_chr3_0G18342
- V3.Lp_chr3_0G5036
- V3.Lp_chr4_0G20616
- V3.Lp_chr4_0G23890
- V3.Lp_chr5_0G4986
- V3.Lp_chr6_0G17412
- V3.Lp_chr7_0.1G5692
- V3.Lp_chr7_0.1G754
